Organism: Punica granatum
Source: MapMan bin assignment (PLAZA 5.0)

Genes assigned to this bin (1):
- PGR111G0092

MapMan bin: Photosynthesis > photophosphorylation > photosystem II > PS-II complex > reaction center complex > cytochrome b559 heterodimer > component beta/PsbF
Identifier: 1.1.1.2.1.5.2
Parent bin: Photosynthesis > photophosphorylation > photosystem II > PS-II complex > reaction center complex > cytochrome b559 heterodimer
